L-valine degradation in Dichomitus squalens

Class: Amino-acid degradation. Proteins placed by automatic annotation (unreviewed entries).

Member: 3-hydroxyisobutyrate dehydrogenase (EC 1.1.1.31). Genes: BD310DRAFT_912524 (A0A4Q9QDV3)
  3-hydroxy-2-methylpropanoate + NAD(+) = 2-methyl-3-oxopropanoate + NADH + H(+) [RHEA:17681]
